N(7)-methylguanine-tRNA biosynthesis in Niallia endozanthoxylica

Class: tRNA modification. Proteins placed by automatic annotation (unreviewed entries).

Member: tRNA (guanine(46)-N(7))-methyltransferase (EC 2.1.1.33). Genes: trmB (F4V44_05500, A0A5J5I156)
  guanosine(46) in tRNA + S-adenosyl-L-methionine = N(7)-methylguanosine(46) in tRNA + S-adenosyl-L-homocysteine [RHEA:42708]
